Organism: Lactuca sativa
Source: LettuceCyc enzyme list, placed on PMN pathways by enzyme name (computationally predicted pathway/genome database)

Reactions in order:
1. NADH + H2O => (R)-NADHX (spontaneous)
2. (R)-NADHX => (S)-NADHX (EC 5.1.99.6)
   enzyme: NADHX epimerase, encoded by LSAT_1_V5_GN_1_2401
3. NADH + H2O => (S)-NADHX (spontaneous)
4. ATP + (S)-NADHX => H+ + phosphate + NADH + ADP (EC 4.2.1.93)
   enzyme: ATP-dependent NADH-hydrate dehydratase, encoded by LSAT_1_V5_GN_5_74801
   follows step 2

Genes (2): LSAT_1_V5_GN_1_2401, LSAT_1_V5_GN_5_74801

Pathway name: NADH repair

Identifier: PWY-6938
Pathway class: Generation of Precursor Metabolites and Energy
Evidence in the reference record: computational

Summary (from the reference record of this pathway):
Studies in the 1950's have shown that glyceraldehyde 3-phosphate dehydrogenase slowly catalyzes the formation of a hydrated form of NADH, called NADHX, from NADH [PMID 13174589]. The equilibrium of this hydration reaction is in favor (100/1) of the hydrated form [PMID 3061454], making the reaction virtually irreversible. In addition, NADHX can be formed spontaneously from NADH under slightly acidic conditions.

NADHX and NADPHX are inhibitors of several dehydrogenases [PMID 9851831] and it is thus important to eliminate them. This is achieved by the enzyme ATP-dependent NAD(P)H-hydrate dehydratase which has been originally described from yeast [Meinhart56]. Upon identification of the yeast enzyme it was found that homologs are found in the overwhelming majority of eukaryotes and prokaryotes. The human and yeast enzymes also accept (S)-NADPHX, with higher maximal activity [PMID 21994945].

Since both (R)-NADHX and (S)-NADHX are formed, but ATP-dependent NAD(P)H-hydrate dehydratase can only accept the S-form, the R form needs to be epimerized to the S-form before it can converted back to NADH. This is achieved by the enzyme NADHX epimerase [PMID 21994945].

While the two enzymes are encoded by two different genes in yeast and humans, in Escherichia coli a single bifunctional protein (encoded by the YjeF gene) is responsible for catalyzing both reactions. However, that protein differs from the eukaryotic proteins by using ADP rather than ATP to drive the dehydration reaction [PMID 21994945].
